Organism: Micromonospora phaseoli. Proteins placed by automatic annotation (unreviewed entries).

Sub-pathway: L-tryptophan from chorismate
Step 1 of 5: anthranilate synthase (EC 4.1.3.27). Genes: trpE (SAMN05443287_111174, A0A1H7D5X1)
  chorismate + L-glutamine = anthranilate + pyruvate + L-glutamate + H(+) [RHEA:21732]
Step 2 of 5: anthranilate phosphoribosyltransferase (EC 2.4.2.18). Genes: trpD (SAMN05443287_11140, A0A1H7D630)
  N-(5-phospho-beta-D-ribosyl)anthranilate + diphosphate = 5-phospho-alpha-D-ribose 1-diphosphate + anthranilate [RHEA:11768]
Step 4 of 5: indole-3-glycerol-phosphate synthase (EC 4.1.1.48). Genes: trpC (SAMN05443287_111177, A0A1H7D323)
  1-(2-carboxyphenylamino)-1-deoxy-D-ribulose 5-phosphate + H(+) = (1S,2R)-1-C-(indol-3-yl)glycerol 3-phosphate + CO2 + H2O [RHEA:23476]
Step 5 of 5: tryptophan synthase (EC 4.2.1.20). Genes: trpB (SAMN05443287_102525, A0A1H6V3V9), trpA (SAMN05443287_111179, A0A1H7D2W0), trpB (SAMN05443287_111178, A0A1H7D326)
  (1S,2R)-1-C-(indol-3-yl)glycerol 3-phosphate + L-serine = D-glyceraldehyde 3-phosphate + L-tryptophan + H2O [RHEA:10532]

Pathway: L-tryptophan biosynthesis (amino-acid biosynthesis) in Micromonospora phaseoli.
